Organism: Rattus norvegicus (translated from human by orthology)
Evidence: text mining, prediction, high-throughput screens or automatic expansion of pathway diagrams; not curated as such by hand

Text-mined or predicted regulation:
- Transcription factors without a cited paper, each regulates transcription of [this gene product]: A0A8I5ZMQ8 [PAZAR, DoRothEA confidence D]; A6J8V5, Gata1, Jund, Tal1 [ENCODE-proximal]

Target: Ypel4
Identifier: A0A8I6A1T5